Pathway: Propanoate metabolism - Ciona intestinalis (yellow sea squirt)
KEGG pathway cin00640
Organism: Ciona intestinalis (yellow sea squirt) (Eukaryotes > Animals > other Chordates > Tunicates)
Projected from a reference pathway through KEGG orthologs, so not all of it need apply to this organism.
Class: Metabolism > Carbohydrate metabolism

## Propanoyl-CoA metabolism, propanoyl-CoA => succinyl-CoA (module M00741, complete in this genome)
1) Propanoyl-CoA => (S)-Methylmalonyl-CoA. ATP + Propanoyl-CoA + HCO3- <=> ADP + Orthophosphate + (S)-Methylmalonyl-CoA (R01859, EC 6.4.1.3). Catalysed by propionyl-CoA carboxylase alpha subunit: 100177936; propionyl-CoA carboxylase beta subunit: 100177738.
2) (S)-Methylmalonyl-CoA <=> (R)-Methylmalonyl-CoA. (R)-Methylmalonyl-CoA <=> (S)-Methylmalonyl-CoA (R02765, EC 5.1.99.1). Catalysed by methylmalonyl-CoA/ethylmalonyl-CoA epimerase: 100179335.
3) (R)-Methylmalonyl-CoA <=> Succinyl-CoA (R00833, EC 5.4.99.2). Catalysed by methylmalonyl-CoA mutase: 100184488.

## Malonate semialdehyde pathway, propanoyl-CoA => acetyl-CoA (module M00013, partly present)
1) Propanoyl-CoA <=> Propenoyl-CoA. Electron-transferring flavoprotein + Propanoyl-CoA <=> Reduced electron-transferring flavoprotein + Propenoyl-CoA (R04432, EC 1.3.8.1). Catalysed by butyryl-CoA dehydrogenase: 100175610. Alternatively: Propanoyl-CoA + Oxygen <=> Propenoyl-CoA + Hydrogen peroxide (R12356, EC 1.3.3.6). Catalysed by acyl-CoA oxidase: 100181154, 100181361, 100186673.
2) Propenoyl-CoA <=> 3-Hydroxypropionyl-CoA. 3-Hydroxypropionyl-CoA <=> Propenoyl-CoA + H2O (R03045, EC 4.2.1.17). Catalysed by enoyl-CoA hydratase: 100186995; enoyl-CoA hydratase / 3-hydroxyacyl-CoA dehydrogenase / 3,2-trans-enoyl-CoA isomerase: 100180564, 100182913; enoyl-CoA hydratase / long-chain 3-hydroxyacyl-CoA dehydrogenase: 100181980.
3) 3-Hydroxypropionyl-CoA => 3-Hydroxypropanoate. 3-Hydroxypropanoate + CoA <=> 3-Hydroxypropionyl-CoA + H2O (R03158, EC 3.1.2.4). Catalysed by 3-hydroxyisobutyryl-CoA hydrolase: 100177147.
4) 3-Hydroxypropanoate <=> 3-Oxopropanoate. Reaction R01608. No gene is listed for this step.
5) 3-Oxopropanoate => Acetyl-CoA. 3-Oxopropanoate + CoA + NAD+ <=> Acetyl-CoA + CO2 + NADH + H+ (R00705, EC 1.2.1.18, 1.2.1.27). Catalysed by malonate-semialdehyde dehydrogenase (acetylating) / methylmalonate-semialdehyde dehydrogenase: 100181655. Alternatively: 3-Oxopropanoate + CoA + NADP+ <=> Acetyl-CoA + CO2 + NADPH + H+ (R00706, EC 1.2.1.18). Catalysed by malonate-semialdehyde dehydrogenase (acetylating) / methylmalonate-semialdehyde dehydrogenase: 100181655.

## Further reactions
  Propanoyl-CoA <=> Propionyladenylate. Propionyladenylate + CoA <=> AMP + Propanoyl-CoA (R00926, EC 6.2.1.1, 6.2.1.17). Catalysed by acetyl-CoA synthetase: 100179555, 104266550; propionyl-CoA synthetase: 100176154.
  Propionyladenylate <=> Propanoate. ATP + Propanoate <=> Diphosphate + Propionyladenylate (R01354, EC 6.2.1.1, 6.2.1.17). Catalysed by acetyl-CoA synthetase: 100179555, 104266550; propionyl-CoA synthetase: 100176154.
  Thiamin diphosphate + 2-Oxobutanoate => 2-(alpha-Hydroxypropyl)thiamine diphosphate. 2-Oxobutanoate + Thiamin diphosphate <=> 2-(alpha-Hydroxypropyl)thiamine diphosphate + CO2 (R10996, EC 1.2.4.4). Catalysed by 2-oxoisovalerate dehydrogenase E1 component subunit alpha: 100184456; 2-oxoisovalerate dehydrogenase E1 component subunit beta: 100179963.
  2-(alpha-Hydroxypropyl)thiamine diphosphate + Enzyme N6-(lipoyl)lysine <=> Enzyme N6-(S-propyldihydrolipoyl)lysine + Thiamin diphosphate (R10997, EC 1.2.4.4). Catalysed by 2-oxoisovalerate dehydrogenase E1 component subunit alpha: 100184456; 2-oxoisovalerate dehydrogenase E1 component subunit beta: 100179963.
  Enzyme N6-(S-propyldihydrolipoyl)lysine => Enzyme N6-(dihydrolipoyl)lysine + Propanoyl-CoA. Propanoyl-CoA + Enzyme N6-(dihydrolipoyl)lysine <=> CoA + Enzyme N6-(S-propyldihydrolipoyl)lysine (R10998, EC 2.3.1.168). Catalysed by 2-oxoisovalerate dehydrogenase E2 component (dihydrolipoyl transacylase): 100177209.
  Enzyme N6-(dihydrolipoyl)lysine => Enzyme N6-(lipoyl)lysine. Enzyme N6-(dihydrolipoyl)lysine + NAD+ <=> Enzyme N6-(lipoyl)lysine + NADH + H+ (R07618, EC 1.8.1.4). Catalysed by dihydrolipoyl dehydrogenase: 100180742.
  beta-Alanine <=> 3-Oxopropanoate. beta-Alanine + 2-Oxoglutarate <=> 3-Oxopropanoate + L-Glutamate (R00908, EC 2.6.1.19). Catalysed by 4-aminobutyrate aminotransferase / (S)-3-amino-2-methylpropionate transaminase: 100177324, 100182719.
  Acetyl-CoA => Malonyl-CoA. ATP + Acetyl-CoA + HCO3- <=> ADP + Orthophosphate + Malonyl-CoA (R00742, EC 6.4.1.2). Catalysed by acetyl-CoA carboxylase / biotin carboxylase 1: 100184805.
  Malonyl-CoA => Acetyl-CoA. Malonyl-CoA <=> Acetyl-CoA + CO2 (R00233, EC 4.1.1.9). Catalysed by malonyl-CoA decarboxylase: 100184837.
  (S)-Methylmalonate semialdehyde => Propanoyl-CoA. (S)-Methylmalonate semialdehyde + CoA + NAD+ <=> Propanoyl-CoA + CO2 + NADH + H+ (R00935, EC 1.2.1.27). Catalysed by malonate-semialdehyde dehydrogenase (acetylating) / methylmalonate-semialdehyde dehydrogenase: 100181655.
  Succinate <=> Succinyl-CoA. GTP + Succinate + CoA <=> GDP + Orthophosphate + Succinyl-CoA (R00432, EC 6.2.1.4). Catalysed by succinyl-CoA synthetase alpha subunit: 100180260, 100185076; succinyl-CoA synthetase beta subunit: 100175858, 100184967.
  2-Hydroxybutanoic acid <=> 2-Oxobutanoate. 2-Hydroxybutanoic acid + NAD+ <=> 2-Oxobutanoate + NADH + H+ (R01000, EC 1.1.1.27). Catalysed by L-lactate dehydrogenase: 100174998.

## Modules complete in this genome
  Propanoyl-CoA metabolism, propanoyl-CoA => succinyl-CoA (M00741)
